ABC transporters - Stenotrophomonas rhizophila
KEGG pathway srh02010
Organism: Stenotrophomonas rhizophila (Prokaryotes > Bacteria > other Gammaproteobacteria > Stenotrophomonas)
Derived from the reference map by orthology, which does not show that the pathway is active here.
Class: Environmental Information Processing > Membrane transport

The ATP-binding cassette (ABC) transporters form one of the largest known protein families, and are widespread in bacteria, archaea, and eukaryotes. They couple ATP hydrolysis to active transport of a wide variety of substrates such as ions, sugars, lipids, sterols, peptides, proteins, and drugs. The structure of a prokaryotic ABC transporter usually consists of three components; typically two integral membrane proteins each having six transmembrane segments, two peripheral proteins that bind and hydrolyze ATP, and a periplasmic (or lipoprotein) substrate-binding protein. Many of the genes for the three components form operons as in fact observed in many bacterial and archaeal genomes. On the other hand, in a typical eukaryotic ABC transporter, the membrane spanning protein and the ATP-binding protein are fused, forming a multi-domain protein with the membrane-spanning domain (MSD) and the nucleotide-binding domain (NBD).

[Interactions and regulation (reference wiring, genes placed by orthology)]
Key: -> activation, -| inhibition, => induced expression, =| repressed expression, --- binding, -+- dissociation, ..> indirect effect, -/- lost interaction, ... state change.
Orthophosphate is linked to the complex of BAY15_1429 [pstB] + BAY15_1430 [pstA] + BAY15_1431 [pstC] + BAY15_1432 [pstS]/BAY15_1433 [pstS] (relation type not given)
Lipopolysaccharide is linked to the complex of BAY15_0695 [wzt] + BAY15_0694 [wzm] (relation type not given)
Sodium cation is linked to the complex of BAY15_3580 [natA] + BAY15_3579 [natB] (relation type not given)
Fe3+ is linked to BAY15_3096 [afuA] (relation type not given)
Molybdate is linked to the complex of BAY15_1927 [modC] + BAY15_1926 [modB] + BAY15_1925 [modA] (relation type not given)
Lipoprotein is linked to the complex of BAY15_1605 [lolD] + BAY15_1604 [lolC_E_F] (relation type not given)
Putrescine is linked to the complex of BAY15_1464 [potI] + BAY15_1462 [potG] + BAY15_1460 [potF] + BAY15_1463 [potH] (relation type not given)
Lipopolysaccharide is linked to the complex of BAY15_1110 [lptB] + BAY15_0748 [lptG] + BAY15_0747 [lptF] (relation type not given)
Heme is linked to the complex of BAY15_2436 [ccmA] + BAY15_2437 [ccmB] + BAY15_2438 [ccmC] (relation type not given)
Maltose/Maltodextrin is linked to BAY15_1595 [msmX] (relation type not given)
Galactose oligosaccharide/Cyclomaltodextrin/Maltodextrin is linked to BAY15_1595 [msmX] (relation type not given)
Melibiose/Raffinose/Isomaltotriose is linked to BAY15_1595 [msmX] (relation type not given)
Mannitol/D-Sorbitol is linked to BAY15_1595 [msmX] (relation type not given)
D-Methionine is linked to the complex of BAY15_3233 [metN] + BAY15_3232 [metI] + BAY15_3273 [metQ] (relation type not given)
Sucrose/Maltose/alpha,alpha-Trehalose is linked to BAY15_1595 [msmX] (relation type not given)
Cellobiose is linked to BAY15_1595 [msmX] (relation type not given)
alpha-1,5-L-Arabinobiose/alpha-1,5-L-Arabinotriose/alpha-1,5-L-Arabinotetraose is linked to BAY15_1595 [msmX] (relation type not given)
Chitobiose is linked to BAY15_1595 [msmX] (relation type not given)
Phospholipid is linked to the complex of BAY15_0090 [mlaF]/BAY15_0735 [mlaF] + BAY15_0091 [mlaE]/BAY15_0736 [mlaE] + BAY15_0093 [mlaC] + BAY15_0092 [mlaD]/BAY15_0734 [mlaD] + BAY15_0094 [mlaB] (relation type not given)
D-Glucose/D-Mannose is linked to BAY15_1595 [msmX] (relation type not given)

[Genes]
BAY15_1925: molybdenum ABC transporter substrate-binding protein [K02020]
BAY15_1926: molybdate ABC transporter permease [K02018]
BAY15_1927: molybdenum ABC transporter ATPase [K02017; EC 7.3.2.5]
BAY15_3096: ABC transporter substrate-binding protein [K02012]
BAY15_1460: spermidine/putrescine ABC transporter substrate-binding protein [K11073]
BAY15_1464: putrescine/spermidine ABC transporter permease [K11074]
BAY15_1463: spermidine/putrescine ABC transporter permease [K11075]
BAY15_1462: putrescine transporter ATP-binding subunit [K11076; EC 7.6.2.16]
BAY15_1595: glycerol-3-phosphate ABC transporter ATP-binding protein [K10112; EC 7.5.2.-]
BAY15_0093: putative toluene tolerance protein [K07323]
BAY15_0092: mammalian cell entry protein [K02067]
BAY15_0734: ABC transporter substrate-binding protein [K02067]
BAY15_0091: ABC transporter permease [K02066]
BAY15_0736: ABC transporter permease [K02066]
BAY15_0094: hypothetical protein [K07122]
BAY15_0090: ABC transporter ATP-binding protein [K02065]
BAY15_0735: iron ABC transporter ATP-binding protein [K02065]
BAY15_1432: phosphate-binding protein [K02040]
BAY15_1433: phosphate ABC transporter substrate-binding protein [K02040]
BAY15_1431: phosphate ABC transporter permease [K02037]
BAY15_1430: phosphate ABC transporter permease [K02038]
BAY15_1429: phosphate ABC transporter ATP-binding protein [K02036; EC 7.3.2.1]
BAY15_3273: methionine ABC transporter substrate-binding protein [K02073]
BAY15_3232: metal ABC transporter permease [K02072]
BAY15_3233: methionine ABC transporter ATP-binding protein [K02071]
BAY15_0694: hypothetical protein [K09690]
BAY15_0695: hypothetical protein [K09691; EC 7.5.2.14]
BAY15_3579: sodium ABC transporter permease [K09696]
BAY15_3580: ABC transporter ATP-binding protein [K09697; EC 7.2.2.4]
BAY15_1604: cell division protein FtsX [K09808]
BAY15_1605: ABC transporter ATP-binding protein [K09810; EC 7.6.2.-]
BAY15_2439: hypothetical protein [K02196]
BAY15_2438: heme ABC transporter permease [K02195]
BAY15_2437: hypothetical protein [K02194]
BAY15_2436: cytochrome C biogenesis protein CcmA [K02193; EC 7.6.2.5]
BAY15_0747: membrane protein [K07091]
BAY15_0748: membrane protein [K11720]
BAY15_1110: lipopolysaccharide ABC transporter ATP-binding protein [K06861; EC 7.5.2.5]
BAY15_3410: cell division protein FtsX [K09811]
BAY15_3411: cell division protein FtsE [K09812]
BAY15_1504: lipid transporter ATP-binding/permease [K11085; EC 7.5.2.6]
BAY15_1357: multidrug ABC transporter ATP-binding protein [K18893]
BAY15_2452: ABC transporter ATP-binding protein [K16012]
BAY15_2453: ABC transporter ATP-binding protein [K16013]
BAY15_1416: macrolide ABC transporter ATP-binding protein [K05685; EC 7.6.2.-]
